Gut microbiome atlas model msp_0485: Taurine and hypotaurine metabolism
Organism: unclassified Bacteroides (metagenomic species pangenome msp_0485)
4 reactions.
The model file names no subsystems; reactions are grouped by the subsystem or pathway that their identifiers have in BiGG, VMH, KEGG or MetaCyc, so a group may be only a fragment of its pathway.

1. Acetyl-CoA:orthophosphate acetyltransferase (rxn00173), EC 2.3.1.8
   Phosphate + Acetyl-CoA + H+ <-> CoA + Acetylphosphate  (cytosol)

2. ATP:acetate phosphotransferase (rxn00225), EC 2.7.2.1, 2.7.2.15
   ADP + Acetylphosphate -> ATP + Acetate + H+  (cytosol)

3. 3-Sulfoalanine carboxy-lyase (rxn01231), EC 4.1.1.15, 4.1.1.29
   H+ + L-Cysteate -> CO2 + Taurine  (cytosol)

4. 3-Sulfino-L-alanine carboxy-lyase (rxn01784), EC 4.1.1.15, 4.1.1.29
   H+ + 3-Sulfinoalanine -> CO2 + Hypotaurine  (cytosol)